EMBL GEMs Bacillus alkalinitrilicus DSM 22532: Vitamins and Cofactor Biosynthesis
Organism: Bacillus alkalinitrilicus DSM 22532
5 reactions and 5 genes.
The model file names no subsystems; reactions are grouped by the subsystem or pathway that their identifiers have in BiGG, VMH, KEGG or MetaCyc, so a group may be only a fragment of its pathway.

1. Futalosine synthase
   Chorismate + H+ + IMP + Phosphoenolpyruvate → CO2 + 2 Phosphate + Pyruvate + Futalosine  (cytosol)
   Genes: WP_078428499.1

2. Futalosine hydrolase, EC 3.2.2.26
   H2O + Futalosine → Hypoxanthine + De-hypoxanthine futalosine  (cytosol)

3. Dehypoxanthinylfutalosine cyclase
   2 S-Adenosyl-L-methionine + 2 Flavodoxin reduced + De-hypoxanthine futalosine → 2 5'-Deoxyadenosine + 2 Flavodoxin semi oxidized + 2 L-Methionine + Cyclic de-hypoxanthine futalosine  (cytosol)
   Genes: WP_078429997.1 or WP_078430151.1

4. 1,4-dihydroxy-6-naphthoate synthase
   Cyclic de-hypoxanthine futalosine → 1,4-Dihydroxy-2-naphthoate + D-Glyceraldehyde  (cytosol)
   Genes: WP_075388938.1

5. Phosphopantothenate-cysteine ligase, EC 6.3.2.5
   D-4'-Phosphopantothenate + CTP + L-Cysteine → N-((R)-4-Phosphopantothenoyl)-L-cysteine + CDP + H+ + Phosphate  (cytosol)
   Genes: WP_078430682.1

Genes: WP_075388938.1, WP_078429997.1, WP_078430151.1, WP_078428499.1, WP_078430682.1